A KEGG organism pathway
Organism: Acidithiobacillus ferridurans (Prokaryotes > Bacteria > other Pseudomonadota > Acidithiobacillus)
Genes are placed on KEGG's reference pathway by orthology. The organism may not use every step.

## Reaction sequence 1
1) alpha-D-Glucose => alpha-D-Glucose 6-phosphate. ATP + alpha-D-Glucose <=> ADP + alpha-D-Glucose 6-phosphate (R01786, EC 2.7.1.2). Catalysed by glucokinase: AFERRID_07920. Alternatively: Polyphosphate + alpha-D-Glucose <=> Polyphosphate + alpha-D-Glucose 6-phosphate (R02189, EC 2.7.1.63). Catalysed by polyphosphate glucokinase: AFERRID_00660.
2) alpha-D-Glucose 6-phosphate <=> D-Fructose 6-phosphate (R13199, EC 5.3.1.9). Catalysed by glucose-6-phosphate isomerase: AFERRID_08720.
3) D-Fructose 6-phosphate => D-Fructose 1,6-bisphosphate. ATP + D-Fructose 6-phosphate <=> ADP + D-Fructose 1,6-bisphosphate (R00756, EC 2.7.1.11). Catalysed by 6-phosphofructokinase 2: AFERRID_27760.
4) D-Fructose 1,6-bisphosphate <=> Glycerone phosphate + D-Glyceraldehyde 3-phosphate (R01068, EC 4.1.2.13). Catalysed by fructose-bisphosphate aldolase, class II: AFERRID_15420, AFERRID_24640; fructose-bisphosphate aldolase / 6-deoxy-5-ketofructose 1-phosphate synthase: AFERRID_27730.
5) Glycerone phosphate <=> D-Glyceraldehyde 3-phosphate. D-Glyceraldehyde 3-phosphate <=> Glycerone phosphate (R01015, EC 5.3.1.1). Catalysed by triosephosphate isomerase (TIM): AFERRID_05880.
6) D-Glyceraldehyde 3-phosphate <=> 3-Phospho-D-glyceroyl phosphate. D-Glyceraldehyde 3-phosphate + Orthophosphate + NAD+ <=> 3-Phospho-D-glyceroyl phosphate + NADH + H+ (R01061, EC 1.2.1.12). Catalysed by glyceraldehyde 3-phosphate dehydrogenase (phosphorylating): AFERRID_15390.
7) 3-Phospho-D-glyceroyl phosphate <=> 3-Phospho-D-glycerate. ATP + 3-Phospho-D-glycerate <=> ADP + 3-Phospho-D-glyceroyl phosphate (R01512, EC 2.7.2.3). Catalysed by phosphoglycerate kinase: AFERRID_15400.
8) 3-Phospho-D-glycerate <=> 2-Phospho-D-glycerate. 2-Phospho-D-glycerate <=> 3-Phospho-D-glycerate (R01518, EC 5.4.2.12). Catalysed by 2,3-bisphosphoglycerate-independent phosphoglycerate mutase: AFERRID_17550, AFERRID_27840.
9) 2-Phospho-D-glycerate <=> Phosphoenolpyruvate. 2-Phospho-D-glycerate <=> Phosphoenolpyruvate + H2O (R00658, EC 4.2.1.11). Catalysed by enolase 1/2/3: AFERRID_07540, AFERRID_20840.
10) Phosphoenolpyruvate => Pyruvate. ATP + Pyruvate <=> ADP + Phosphoenolpyruvate (R00200, EC 2.7.1.40). Catalysed by pyruvate kinase: AFERRID_15410, AFERRID_19840, AFERRID_27720.

## Reaction sequence 2
1) Pyruvate + Thiamin diphosphate => 2-(alpha-Hydroxyethyl)thiamine diphosphate. Pyruvate + Thiamin diphosphate <=> 2-(alpha-Hydroxyethyl)thiamine diphosphate + CO2 (R00014, EC 1.2.4.1). Catalysed by pyruvate dehydrogenase E1 component subunit alpha: AFERRID_10170, AFERRID_27820; pyruvate dehydrogenase E1 component subunit beta: AFERRID_10160, AFERRID_27810.
2) 2-(alpha-Hydroxyethyl)thiamine diphosphate + Enzyme N6-(lipoyl)lysine <=> [Dihydrolipoyllysine-residue acetyltransferase] S-acetyldihydrolipoyllysine + Thiamin diphosphate (R03270, EC 1.2.4.1). Catalysed by pyruvate dehydrogenase E1 component subunit alpha: AFERRID_10170, AFERRID_27820; pyruvate dehydrogenase E1 component subunit beta: AFERRID_10160, AFERRID_27810.
3) [Dihydrolipoyllysine-residue acetyltransferase] S-acetyldihydrolipoyllysine <=> Acetyl-CoA + Enzyme N6-(dihydrolipoyl)lysine. Acetyl-CoA + Enzyme N6-(dihydrolipoyl)lysine <=> CoA + [Dihydrolipoyllysine-residue acetyltransferase] S-acetyldihydrolipoyllysine (R02569, EC 2.3.1.12). Catalysed by pyruvate dehydrogenase E2 component (dihydrolipoyllysine-residue acetyltransferase): AFERRID_27800.
- Alternative to steps 1-3: Pyruvate => Acetyl-CoA. Pyruvate + CoA + NAD+ <=> Acetyl-CoA + CO2 + NADH + H+ (R00209, EC 1.2.1.104). Catalysed by pyruvate dehydrogenase E1 component subunit alpha: AFERRID_10170, AFERRID_27820; pyruvate dehydrogenase E1 component subunit beta: AFERRID_10160, AFERRID_27810; dihydrolipoyl dehydrogenase: AFERRID_10150, AFERRID_21760, AFERRID_28620; pyruvate dehydrogenase E2 component (dihydrolipoyllysine-residue acetyltransferase): AFERRID_27800.
4) Enzyme N6-(dihydrolipoyl)lysine <=> Enzyme N6-(lipoyl)lysine. Enzyme N6-(dihydrolipoyl)lysine + NAD+ <=> Enzyme N6-(lipoyl)lysine + NADH + H+ (R07618, EC 1.8.1.4). Catalysed by dihydrolipoyl dehydrogenase: AFERRID_10150, AFERRID_21760, AFERRID_28620.

## Further reactions
- D-Fructose 1,6-bisphosphate => D-Fructose 6-phosphate. D-Fructose 1,6-bisphosphate + H2O <=> D-Fructose 6-phosphate + Orthophosphate (R00762, EC 3.1.3.11). Catalysed by fructose-1,6-bisphosphatase II: AFERRID_15370; fructose-1,6-bisphosphatase I: AFERRID_12190.
- beta-D-Glucose => beta-D-Glucose 6-phosphate. ATP + beta-D-Glucose <=> ADP + beta-D-Glucose 6-phosphate (R01600, EC 2.7.1.2). Catalysed by glucokinase: AFERRID_07920.
- beta-D-Glucose => beta-D-Glucose 6-phosphate. Polyphosphate + beta-D-Glucose <=> Polyphosphate + beta-D-Glucose 6-phosphate (R02187, EC 2.7.1.63). Catalysed by polyphosphate glucokinase: AFERRID_00660.
- alpha-D-Glucose 6-phosphate <=> beta-D-Glucose 6-phosphate (R02739, EC 5.3.1.9). Catalysed by glucose-6-phosphate isomerase: AFERRID_08720.
- alpha-D-Glucose 6-phosphate <=> beta-D-Fructose 6-phosphate (R02740, EC 5.3.1.9). Catalysed by glucose-6-phosphate isomerase: AFERRID_08720.
- Pyruvate <=> Phosphoenolpyruvate. ATP + Pyruvate + H2O <=> AMP + Phosphoenolpyruvate + Orthophosphate (R00199, EC 2.7.9.2). Catalysed by pyruvate, water dikinase: AFERRID_27850.
- Acetate => Acetyl-CoA. ATP + Acetate + CoA <=> AMP + Diphosphate + Acetyl-CoA (R00235, EC 6.2.1.1). Catalysed by acetyl-CoA synthetase: AFERRID_29640.
- Ethanol <=> Acetaldehyde. Ethanol + NADP+ <=> Acetaldehyde + NADPH + H+ (R00746, EC 1.1.1.2). Catalysed by alcohol dehydrogenase (NADP+): AFERRID_20810.
- Ethanol <=> Acetaldehyde. Ethanol + NAD+ <=> Acetaldehyde + NADH + H+ (R00754, EC 1.1.1.1). Catalysed by S-(hydroxymethyl)glutathione dehydrogenase / alcohol dehydrogenase: AFERRID_19310, AFERRID_27350; alcohol dehydrogenase, propanol-preferring: AFERRID_02290.
- D-Glucose 1-phosphate <=> alpha-D-Glucose 6-phosphate (R00959, EC 5.4.2.2). Catalysed by phosphoglucomutase: AFERRID_03990.

## Compounds on the reference map, across all species
Pyruvate; Acetyl-CoA; D-Glucose; Acetate; Oxaloacetate; Thiamin diphosphate; Phosphoenolpyruvate; Acetaldehyde; D-Fructose 6-phosphate; D-Glucose 1-phosphate; Glycerone phosphate; D-Glyceraldehyde 3-phosphate; (S)-Lactate; 3-Phospho-D-glycerate; beta-D-Glucose; 3-Phospho-D-glyceroyl phosphate; alpha-D-Glucose; D-Fructose 1,6-bisphosphate; Ethanol; 2-Phospho-D-glycerate; alpha-D-Glucose 6-phosphate; 2,3-Bisphospho-D-glycerate; beta-D-Glucose 6-phosphate; Salicin; 2-(alpha-Hydroxyethyl)thiamine diphosphate; Arbutin; Arbutin 6-phosphate; Salicin 6-phosphate; Enzyme N6-(lipoyl)lysine; Enzyme N6-(dihydrolipoyl)lysine; [Dihydrolipoyllysine-residue acetyltransferase] S-acetyldihydrolipoyllysine

The pathway described above: Glycolysis / Gluconeogenesis - Acidithiobacillus ferridurans
KEGG pathway afj00010
Class: Metabolism > Carbohydrate metabolism

Glycolysis is the process of converting glucose into pyruvate and generating small amounts of ATP (energy) and NADH (reducing power). It is a central pathway that produces important precursor metabolites: six-carbon compounds of glucose-6P and fructose-6P and three-carbon compounds of glycerone-P, glyceraldehyde-3P, glycerate-3P, phosphoenolpyruvate, and pyruvate. Acetyl-CoA, another important precursor metabolite, is produced by oxidative decarboxylation of pyruvate. When the enzyme genes of this pathway are examined in completely sequenced genomes, the reaction steps of three-carbon compounds from glycerone-P to pyruvate form a conserved core module, which is found in almost all organisms and which sometimes contains operon structures in bacterial genomes. Gluconeogenesis is a synthesis pathway of glucose from noncarbohydrate precursors. It is essentially a reversal of glycolysis with minor variations of alternative paths.

## Modules complete in this genome
- Glycolysis, core module involving three-carbon compounds (M00002)
- Glycolysis (Embden-Meyerhof pathway), glucose => pyruvate (M00001)
- Pyruvate oxidation, pyruvate => acetyl-CoA (M00307)

## Related pathways
- Citrate cycle (TCA cycle); Pentose phosphate pathway; Starch and sucrose metabolism; Pyruvate metabolism; Propanoate metabolism; Carbon fixation in photosynthetic organisms
